Reactions with no subsystem in Vulgatibacter incomptus DSM 27710
Subsystem of EMBL GEMs Vulgatibacter incomptus DSM 27710, a genome-scale metabolic model of Vulgatibacter incomptus DSM 27710. It holds 24 reactions and 15 genes.

reaction | equation | compartment | EC | gene rule | PMID
ALCD3: Alcohol dehydrogenase (propanol) | NAD+ + 1-Propanol ⇌ H+ + NADH + Propanal | cytosol | 1.1.1.202 | WP_050726134.1 | -
ASR2: Arsenate reductase (thioredoxin) | Arsenate + Reduced thioredoxin → Arsenite + H2O + Oxidized thioredoxin | cytosol | 1.20.4.4 | WP_050726839.1 | -
CYSTAi: Cysteine transaminase irreversible | L-Glutamate + Mercaptopyruvate → 2-Oxoglutarate + L-Cysteine | cytosol | 2.6.1.3 | - | -
SCYSSL_1: SCYSSL | 2 Reduced glutathione + S-Sulfo-L-cysteine ⇌ L-Cysteine + Oxidized glutathione + H+ + Sulfite | cytosol | - | - | -
Growth: Biomass reaction | 0.000215957 10-Formyltetrahydrofolate + 0.497466 L-Alanine + 0.000215957 S-Adenosyl-L-methionine + 0.286451 L-Arginine + 0.233442 L-Asparagine + 0.233442 L-Aspartate + 52.4155 ATP + 0.00504062 Calcium + 0.00504062 Chloride + 0.000557809 CoA + 9.68419e-05 Co2+ + 0.129292 CTP + 0.000686609 Cu2+ + 0.0886878 L-Cysteine + 0.0253397 DATP + 0.0261638 DCTP + 0.0261638 DGTP + 0.0253397 DTTP + 0.000215957 FAD + 0.00650293 Fe2+ + 0.00756142 Fe3+ + 0.254849 L-Glutamine + 0.254849 L-Glutamate + 0.59329 Glycine + 0.208303 GTP + 47.0666 H2O + 0.0917461 L-Histidine + 0.281354 L-Isoleucine + 0.189029 Potassium + 0.436303 L-Leucine + 0.332324 L-Lysine + 0.148832 L-Methionine + 0.00840103 Magnesium + 0.000215957 5,10-Methylenetetrahydrofolate + 0.000669178 Mn2+ + 9.68419e-05 Menaquinol 8 + 0.00177318 NAD+ + 0.000432883 NADP+ + 0.179414 L-Phenylalanine + 0.214074 L-Proline + 0.000215957 Pyridoxal 5'-phosphate + 0.000215957 Riboflavin + 0.208977 L-Serine + 0.004201 Sulfate + 0.000215957 5,6,7,8-Tetrahydrofolate + 0.000215957 Thiamine diphosphate + 0.245675 L-Threonine + 0.0550478 L-Tryptophan + 0.133541 L-Tyrosine + 0.0968419 Undecaprenyl-diphospho-N-acetylmuramoyl-(N-acetylglucosamine)-L-ala-D-glu-meso-2,6-diaminopimeloyl-D-ala-D-ala + 0.139553 UTP + 0.409798 L-Valine + 0.000330231 Zinc → 52.2462 ADP + 52.2462 H+ + 52.242 Phosphate + 0.749462 Diphosphate | cytosol | - | - | -
CYSTS_2: Cystathionine b synthase | L-Homocysteine + L-Serine → H2O + L Cystathionine | cytosol | - | - | -
CYSTGL_1: Cystathionine g lyase | H2O + L Cystathionine → 2-Oxobutanoate + L-Cysteine + Ammonium | cytosol | - | WP_050726090.1 | -
ECOAH5_2: 3 hydroxyacyl CoA dehydratase  3 hydroxydodecanoyl CoA | (S)-3-Hydroxydodecanoyl-CoA ⇌ H2O + Trans Dodec 2 enoyl CoA | cytosol | - | WP_050724571.1 or WP_050725351.1 | -
FRNDPR2r_1: Ferredoxin : nadp reductase | H+ + NADH + 2 NADP+ + Ferredoxin (reduced form 4:2) → NAD+ + 2 NADPH + Ferredoxin (oxidized form 4:2) | cytosol | - | WP_050725633.1 | -
GRXR: Glutaredoxin reductase | Glutaredoxin (oxidized) + 2 Reduced glutathione → Glutaredoxin (reduced) + Oxidized glutathione | cytosol | 1.8.4.2 | WP_050725701.1 or WP_050727328.1 | -
HACD1_2: 3 hydroxyacyl CoA dehydrogenase  acetoacetyl CoA | Acetoacetyl-CoA + H+ + NADH ⇌ NAD+ + S 3 Hydroxybutyryl CoA | cytosol | - | WP_050725241.1 | -
ECOAH1_2: 3 hydroxyacyl CoA dehydratase  3 hydroxybutanoyl CoA | S 3 Hydroxybutyryl CoA ⇌ Crotonoyl-CoA + H2O | cytosol | - | WP_050724571.1 or WP_050725351.1 | -
ICH: IMP cyclohydrolase | 5-Formamido-1-(5-phospho-D-ribosyl)imidazole-4-carboxamide → H2O + IMP | cytosol | 3.5.4.10 | WP_050725469.1 | -
KAT2: 3-ketoacyl-CoA thiolase | 3-Oxohexanoyl-CoA + CoA → Acetyl-CoA + Butanoyl-CoA | cytosol | 2.3.1.9 | WP_050725215.1 or WP_050726543.1 | -
HMGCOASi: Hydroxymethylglutaryl CoA synthase (ir) | Acetoacetyl-CoA + Acetyl-CoA + H2O → CoA + H+ + Hydroxymethylglutaryl CoA | cytosol | 2.3.3.10 | - | -
KAT3: 3-ketoacyl-CoA thiolase | 3-Oxooctanoyl-CoA + CoA → Acetyl-CoA + Hexanoyl-CoA (n-C6:0CoA) | cytosol | 2.3.1.9 | WP_050726543.1 | -
KAT4: 3-ketoacyl-CoA thiolase | 3-Oxodecanoyl-CoA + CoA → Acetyl-CoA + Octanoyl-CoA (n-C8:0CoA) | cytosol | 2.3.1.9 | WP_050726543.1 | -
KAT5: 3-ketoacyl-CoA thiolase | 3-Oxododecanoyl-CoA + CoA → Acetyl-CoA + Decanoyl-CoA (n-C10:0CoA) | cytosol | 2.3.1.9 | WP_050726543.1 | -
KAT6: 3-ketoacyl-CoA thiolase | 3-Oxotetradecanoyl-CoA + CoA → Acetyl-CoA + Dodecanoyl-CoA (n-C12:0CoA) | cytosol | 2.3.1.9 | WP_050726543.1 | -
KAT7: 3-ketoacyl-CoA thiolase | 3-Oxohexadecanoyl-CoA + CoA → Acetyl-CoA + Tetradecanoyl-CoA (n-C14:0CoA) | cytosol | 2.3.1.9 | WP_050726543.1 | -
MMSAD1_1: Methylmalonate semialdehyde dehydrogenase | CoA + NAD+ + 2R 2 Methyl 3 oxopropanoate → CO2 + NADH + Propanoyl-CoA | cytosol | - | - | -
NCTPPRT: Nicotinate phosphoribosyltransferase | Nicotinate D-ribonucleotide + Diphosphate ⇌ H+ + Nicotinate + 5-Phospho-alpha-D-ribose 1-diphosphate | cytosol | - | WP_050724660.1 | -
PGK_1: Phosphoglycerate kinase | 3-Phospho-D-glyceroyl phosphate + ADP ⇌ 3-Phospho-D-glycerate + ATP | cytosol | - | WP_050724906.1 | -
SDPTAi: Succinyldiaminopimelate transaminase | L-Glutamate + N-Succinyl-2-L-amino-6-oxoheptanedioate → 2-Oxoglutarate + N-Succinyl-LL-2,6-diaminoheptanedioate | cytosol | 2.6.1.17 | WP_050724319.1 | -